Pathway: Toluene degradation - Cyanothece sp. PCC 7425
KEGG pathway cyn00623
Organism: Cyanothece sp. PCC 7425 (Prokaryotes > Bacteria > Cyanobacteriota > Cyanothece)
Derived from the reference map by orthology, which does not show that the pathway is active here.
Class: Metabolism > Xenobiotics biodegradation and metabolism

[Reactions]
3-Chloro-2-methyldienelactone => 3-Chloro-2-methylmaleylacetate. 3-Chloro-2-methyldienelactone + H2O <=> 3-Chloro-2-methylmaleylacetate (R09220, EC 3.1.1.45). Catalysed by carboxymethylenebutenolidase: Cyan7425_3285, Cyan7425_3405.
2-Chloro-5-methyl-cis-dienelactone => 2-Chloro-5-methylmaleylacetate. 2-Chloro-5-methyl-cis-dienelactone + H2O <=> 2-Chloro-5-methylmaleylacetate (R09222, EC 3.1.1.45). Catalysed by carboxymethylenebutenolidase: Cyan7425_3285, Cyan7425_3405.
